Pathway: Motor proteins - Thermothelomyces thermophilus
KEGG pathway mtm04814
Organism: Thermothelomyces thermophilus (Eukaryotes > Fungi > Ascomycetes > Sordariomycetes)
The steps and any description are KEGG's general ones. This genome's genes are matched to them by orthology.
Class: Cellular Processes > Cell motility

Genes
- MYCTH_2310162: hypothetical protein [K10413]
- MYCTH_2074571: hypothetical protein [K10415]
- MYCTH_2311053: hypothetical protein [K10416]
- MYCTH_62074: hypothetical protein [K10418]
- MYCTH_2298035: hypothetical protein [K10419]
- MYCTH_2064870: hypothetical protein [K10426]
- MYCTH_2302939: hypothetical protein [K10427]
- MYCTH_2306711: hypothetical protein [K10428]
- MYCTH_2302591: actin2-like protein [K16575]
- MYCTH_2063277: hypothetical protein [K10364]
- MYCTH_2088191: hypothetical protein [K10365]
- MYCTH_2294321: hypothetical protein [K07374]
- MYCTH_2312947: hypothetical protein [K07374]
- MYCTH_2306723: hypothetical protein [K07375]
- MYCTH_2307398: hypothetical protein [K10389]
- MYCTH_2298622: hypothetical protein [K10396; EC 5.6.1.3]
- MYCTH_2302476: hypothetical protein [K10392]
- MYCTH_2293965: hypothetical protein [K10398]
- MYCTH_2294655: hypothetical protein [K11498]
- MYCTH_2308360: hypothetical protein [K10401]
- MYCTH_2308140: hypothetical protein [K10393]
- MYCTH_2301930: hypothetical protein [K10405; EC 5.6.1.4]
- MYCTH_2294478: hypothetical protein [K10356]
- MYCTH_2301226: hypothetical protein [K10357]
- MYCTH_92028: hypothetical protein [K10352]
- MYCTH_2314852: actin-like protein [K10355]
- MYCTH_2090568: hypothetical protein [K17945]
